# Pinene, camphor and geraniol degradation - Pseudomonas oryziphila
KEGG pathway pory00907
Organism: Pseudomonas oryziphila (Prokaryotes > Bacteria > other Gammaproteobacteria > Pseudomonas)
The steps and any description are KEGG's general ones. This genome's genes are matched to them by orthology.
Class: Metabolism > Metabolism of terpenoids and polyketides

## Reactions
* 3-Hydroxy-3-(4-methylpent-3-en-1-yl)glutaryl-CoA => 7-Methyl-3-oxo-6-octenoyl-CoA. 3-Hydroxy-3-(4-methylpent-3-en-1-yl)glutaryl-CoA <=> 7-Methyl-3-oxo-6-octenoyl-CoA + Acetate (R08090, EC 4.1.3.4). Catalysed by hydroxymethylglutaryl-CoA lyase: EJA05_11690.
* 7-Methyl-3-oxo-6-octenoyl-CoA => 5-Methylhex-4-enoyl-CoA. 7-Methyl-3-oxo-6-octenoyl-CoA + CoA <=> 5-Methylhex-4-enoyl-CoA + Acetyl-CoA (R08091, EC 2.3.1.16). Catalysed by acetyl-CoA acyltransferase: fadA (EJA05_09085).
* (2E)-5-Methylhexa-2,4-dienoyl-CoA => 3-Hydroxy-5-methylhex-4-enoyl-CoA. (2E)-5-Methylhexa-2,4-dienoyl-CoA + H2O <=> 3-Hydroxy-5-methylhex-4-enoyl-CoA (R08093, EC 4.2.1.17). Catalysed by enoyl-CoA hydratase: EJA05_13305, EJA05_19070; 3-hydroxyacyl-CoA dehydrogenase / enoyl-CoA hydratase / 3-hydroxybutyryl-CoA epimerase / enoyl-CoA isomerase: fadB (EJA05_09080).
* 3-Hydroxy-5-methylhex-4-enoyl-CoA => 5-Methyl-3-oxo-4-hexenoyl-CoA. 3-Hydroxy-5-methylhex-4-enoyl-CoA + NAD+ <=> 5-Methyl-3-oxo-4-hexenoyl-CoA + NADH + H+ (R08094, EC 1.1.1.35). Catalysed by 3-hydroxyacyl-CoA dehydrogenase / enoyl-CoA hydratase / 3-hydroxybutyryl-CoA epimerase / enoyl-CoA isomerase: fadB.
* 5-Methyl-3-oxo-4-hexenoyl-CoA => 3-Methylcrotonyl-CoA. 5-Methyl-3-oxo-4-hexenoyl-CoA + CoA <=> 3-Methylcrotonyl-CoA + Acetyl-CoA (R08095, EC 2.3.1.16). Catalysed by acetyl-CoA acyltransferase: fadA.
* cis-2-Methyl-5-isopropylhexa-2,5-dienoyl-CoA => 3-Hydroxy-2,6-dimethyl-5-methylene-heptanoyl-CoA. cis-2-Methyl-5-isopropylhexa-2,5-dienoyl-CoA + H2O <=> 3-Hydroxy-2,6-dimethyl-5-methylene-heptanoyl-CoA (R06411, EC 4.2.1.17). Catalysed by enoyl-CoA hydratase: EJA05_13305, EJA05_19070; 3-hydroxyacyl-CoA dehydrogenase / enoyl-CoA hydratase / 3-hydroxybutyryl-CoA epimerase / enoyl-CoA isomerase: fadB.
* trans-2-Methyl-5-isopropylhexa-2,5-dienoyl-CoA => 3-Hydroxy-2,6-dimethyl-5-methylene-heptanoyl-CoA. trans-2-Methyl-5-isopropylhexa-2,5-dienoyl-CoA + H2O <=> 3-Hydroxy-2,6-dimethyl-5-methylene-heptanoyl-CoA (R06412, EC 4.2.1.17). Catalysed by enoyl-CoA hydratase: EJA05_13305, EJA05_19070; 3-hydroxyacyl-CoA dehydrogenase / enoyl-CoA hydratase / 3-hydroxybutyryl-CoA epimerase / enoyl-CoA isomerase: fadB.
